Butanoate metabolism - Cylindrospermopsis curvispora
KEGG pathway ccur00650
Organism: Cylindrospermopsis curvispora (Prokaryotes > Bacteria > Cyanobacteriota > Raphidiopsis)
Derived from the reference map by orthology, which does not show that the pathway is active here.
Class: Metabolism > Carbohydrate metabolism

## Reactions
  Succinate semialdehyde => Succinate. Succinate semialdehyde + NAD+ + H2O <=> Succinate + NADH + H+ (R00713, EC 1.2.1.16). Catalysed by succinate-semialdehyde dehydrogenase / glutarate-semialdehyde dehydrogenase: IAR63_03330.
  Succinate semialdehyde => Succinate. Succinate semialdehyde + NADP+ + H2O <=> Succinate + NADPH + H+ (R00714, EC 1.2.1.16, 1.2.1.79). Catalysed by succinate-semialdehyde dehydrogenase / glutarate-semialdehyde dehydrogenase: IAR63_03330.
  Succinate <=> Fumarate. Quinone + Succinate <=> Hydroquinone + Fumarate (R02164, EC 1.3.5.1). Catalysed by succinate dehydrogenase flavoprotein subunit: IAR63_16190; succinate dehydrogenase iron-sulfur subunit: IAR63_04570; succinate dehydrogenase cytochrome b subunit: IAR63_14000.
  Pyruvate => Acetyl-CoA. Acetyl-CoA + Formate <=> CoA + Pyruvate (R00212, EC 2.3.1.54). Catalysed by formate C-acetyltransferase: pflB (IAR63_06240).
  Pyruvate => (S)-2-Acetolactate. (S)-2-Acetolactate + CO2 <=> 2 Pyruvate (R00226, EC 2.2.1.6). Catalysed by acetolactate synthase I/II/III large subunit: ilvB (IAR63_01340), IAR63_03325; acetolactate synthase I/III small subunit: ilvN (IAR63_08320).
  Pyruvate => Acetyl-CoA. 2 Reduced ferredoxin + Acetyl-CoA + CO2 + 2 H+ <=> 2 Oxidized ferredoxin + Pyruvate + CoA (R01196, EC 1.2.7.1). Catalysed by pyruvate-ferredoxin/flavodoxin oxidoreductase: nifJ (IAR63_04995), nifJ (IAR63_06280).
  Butanal => Butanoyl-CoA. Butanal + CoA + NAD+ <=> Butanoyl-CoA + NADH + H+ (R01172, EC 1.2.1.10). Catalysed by acetaldehyde dehydrogenase / alcohol dehydrogenase: adhE (IAR63_06235).
  2-Oxoglutarate => 2-Hydroxyglutarate. 2-Hydroxyglutarate + FAD <=> 2-Oxoglutarate + FADH2 (R03534, EC 1.1.99.2). Catalysed by 2-hydroxyglutarate dehydrogenase: IAR63_02185.

## Compounds on the reference map, across all species
Pyruvate; Acetyl-CoA; L-Glutamate; 2-Oxoglutarate; Succinate; Succinyl-CoA; Fumarate; Methanol; Butanoyl-CoA; Acetoacetate; Acetone; Succinate semialdehyde; Butanoic acid; Acetoacetyl-CoA; 4-Aminobutanoate; (S)-3-Hydroxy-3-methylglutaryl-CoA; (R)-Malate; Diacetyl; (R)-Acetoin; Crotonoyl-CoA; 4-Hydroxybutanoic acid; (R)-3-Hydroxybutanoate; (S)-3-Hydroxybutanoyl-CoA; Maleic acid; Butanal; (S)-Acetoin; Propan-2-ol; Vinylacetyl-CoA; Glutaconyl-1-CoA; Butanoylphosphate; 2-Hydroxyglutarate; (R,R)-Butane-2,3-diol; (S,S)-Butane-2,3-diol; 2-Hydroxyglutaryl-CoA; (R)-3-Hydroxybutanoyl-CoA; (R)-3-((R)-3-Hydroxybutanoyloxy)butanoate; (S)-2-Acetolactate; 1-Butanol; Poly-beta-hydroxybutyrate; 3-Butynoate; 3-Butyn-1-al; 3-Butyn-1-ol; 4-Hydroxybutyryl-CoA; Methyl acetate; meso-2,3-Butanediol; Propane; Butane

## Related pathways
  Glycolysis / Gluconeogenesis; Citrate cycle (TCA cycle); Alanine, aspartate and glutamate metabolism; Arginine and proline metabolism; Pyruvate metabolism; Vitamin B6 metabolism
